Transport in Mycobacterium sinense JDM601
Subsystem of EMBL GEMs Mycobacterium sinense JDM601, a genome-scale metabolic model of Mycobacterium sinense JDM601. It holds 46 reactions and 28 genes.
The model file names no subsystems; reactions are grouped by the subsystem or pathway that their identifiers have in BiGG, VMH, KEGG or MetaCyc, so a group may be only a fragment of its pathway.

- H+ [extracellular space] + 2-Phosphoglycolate [extracellular space] <=> 2-Phosphoglycolate [cytosol] + H+ [cytosol]. 2 Phosphoglycolate transport inout via proton symport, no gene assigned.
- L Arabinitol [extracellular space] <=> L Arabinitol [cytosol]. L arabinitol transport via passive diffusion, no gene assigned.
- Acetyl-cystine-bimane [cytosol] <=> Acetyl-cystine-bimane [extracellular space]. ACYSBMNt, no gene assigned.
- L-Asparagine [extracellular space] + H+ [extracellular space] <=> L-Asparagine [cytosol] + H+ [cytosol]. L asparagine reversible transport via proton symport, encoded by WP_013827278.1.
- Bimane [cytosol] <=> Bimane [extracellular space]. BMNt, no gene assigned.
- ATP [cytosol] + Cadmium [cytosol] + H2O [cytosol] => ADP [cytosol] + H+ [cytosol] + Phosphate [cytosol] + Cadmium [extracellular space]. Cadmium transport out via ABC system (EC 3.6.3.46), encoded by WP_081465670.1.
- Cadmium [cytosol] + H+ [extracellular space] + Potassium [extracellular space] => H+ [cytosol] + Potassium [cytosol] + Cadmium [extracellular space]. Cadminum transport out via antiport, encoded by WP_013827302.1.
- ATP [cytosol] + H2O [cytosol] + Choline sulfate [extracellular space] => ADP [cytosol] + H+ [cytosol] + Phosphate [cytosol] + Choline sulfate [cytosol]. Choline sulfate transport in via ABC system, no gene assigned.
- Co2+ [cytosol] <=> Co2+ [extracellular space]. Cobalt (Co+2) transport via diffusion (extracellular to cytoplasm), encoded by WP_013828152.1.
- ATP [cytosol] + H2O [cytosol] + Crotonobetaine [extracellular space] => ADP [cytosol] + Crotonobetaine [cytosol] + H+ [cytosol] + Phosphate [cytosol]. Crotonobetaine transport in via ABC system, no gene assigned.
- ATP [cytosol] + H2O [cytosol] + Fe2+ [extracellular space] => ADP [cytosol] + Fe2+ [cytosol] + H+ [cytosol] + Phosphate [cytosol]. Iron (II) transport via ABC system, encoded by WP_013828403.1 or (WP_013828471.1 and WP_013828472.1).
- ATP [cytosol] + H2O [cytosol] + Fe3+ [extracellular space] => ADP [cytosol] + Fe3+ [cytosol] + H+ [cytosol] + Phosphate [cytosol]. Iron (III) transport via ABC system (EC 3.6.3.30), encoded by WP_013828471.1 and WP_013828472.1.
- H+ [extracellular space] + Folate [extracellular space] <=> H+ [cytosol] + Folate [cytosol]. Folate transport via proton simport, no gene assigned.
- D-Galactose [extracellular space] + H+ [extracellular space] => D-Galactose [cytosol] + H+ [cytosol]. D galactose transport in via proton symport, encoded by WP_013830083.1.
- ATP [cytosol] + H2O [cytosol] + D-Glucose [extracellular space] => ADP [cytosol] + D-Glucose [cytosol] + H+ [cytosol] + Phosphate [cytosol]. D-glucose transport via ABC system (EC 3.6.3.17), encoded by WP_013828148.1 and WP_013828149.1 and WP_013828150.1.
- Glycine betaine [extracellular space] + H+ [extracellular space] <=> Glycine betaine [cytosol] + H+ [cytosol]. Glycine betaine transport via proton symport, reversible, no gene assigned.
- ATP [cytosol] + H2O [cytosol] + Hexanesulfonate [extracellular space] => ADP [cytosol] + H+ [cytosol] + Phosphate [cytosol] + Hexanesulfonate [cytosol]. Hexanesulfonate transport via ABC system, no gene assigned.
- H+ [extracellular space] + 4-Hydroxyphenylacetate [extracellular space] <=> H+ [cytosol] + 4-Hydroxyphenylacetate [cytosol]. Ydroxyphenylacetate transport in via proton symporter, encoded by WP_049792849.1.
- H+ [extracellular space] + Magnesium [extracellular space] + Isocitrate [extracellular space] => H+ [cytosol] + Isocitrate [cytosol] + Magnesium [cytosol]. Isocitrate transport in via Mg complex, no gene assigned.
- ATP [cytosol] + H2O [cytosol] + Lactose [extracellular space] => ADP [cytosol] + H+ [cytosol] + Lactose [cytosol] + Phosphate [cytosol]. Lactose transport via ABC system (import), encoded by WP_013828525.1 and WP_013828526.1 and WP_041317642.1.
- L-Lactate [cytosol] + H+ [extracellular space] => H+ [cytosol] + L-Lactate [extracellular space]. L LACt3, encoded by WP_041316703.1.
- ATP [cytosol] + H2O [cytosol] + Maltose [extracellular space] => ADP [cytosol] + H+ [cytosol] + Maltose [cytosol] + Phosphate [cytosol]. Maltose transport via ABC system (EC 3.6.3.19), encoded by WP_013828148.1 and WP_013828149.1 and WP_013828150.1.
- ATP [cytosol] + H2O [cytosol] + Maltoheptaose [extracellular space] => ADP [cytosol] + H+ [cytosol] + Maltoheptaose [cytosol] + Phosphate [cytosol]. MALTHPabc, encoded by WP_013828148.1 and WP_013828149.1 and WP_013828150.1.
- H+ [extracellular space] + D-Mannose 1-phosphate [extracellular space] <=> H+ [cytosol] + D-Mannose 1-phosphate [cytosol]. MAN1P transport inout via proton symport, no gene assigned.
- Magnesium [extracellular space] => Magnesium [cytosol]. Magnesium transport in/out via permease (no H+), encoded by WP_013828152.1 or WP_041317414.1.
- H+ [extracellular space] + Mn2+ [extracellular space] => H+ [cytosol] + Mn2+ [cytosol]. Manganese transport in via proton symport, encoded by WP_041317201.1.
- ATP [cytosol] + H2O [cytosol] + Nickel [extracellular space] => ADP [cytosol] + H+ [cytosol] + Nickel [cytosol] + Phosphate [cytosol]. Nickel transport via ABC system (EC 3.6.3.24), no gene assigned.
- Nitrite [cytosol] + Nitrate [extracellular space] => Nitrate [cytosol] + Nitrite [extracellular space]. Nitrate transport in via nitrite antiport, encoded by WP_013829708.1.
- H+ [periplasm] + Undecaprenyl diphosphate galactose-rhamnose-mannose-abequose-acetyl [cytosol] => H+ [cytosol] + Undecaprenyl diphosphate galactose-rhamnose-mannose-abequose-acetyl [periplasm]. O-antigen unit (O5) translocase, no gene assigned.
- Undecaprenyl diphosphate galactose-rhamnose-mannose-abequose-acetyl [periplasm] => Undecaprenyl diphosphate galactose-rhamnose-mannose-abequose-acetyl [extracellular space]. O-antigen unit (O5) translocase, no gene assigned.
- Phthiocerol dimycocerosate A (Mtb) [cytosol] => Phthiocerol dimycocerosate A (Mtb) [extracellular space]. Pdima translocase, encoded by WP_085975716.1.
- ATP [cytosol] + H2O [cytosol] + Phosphate [extracellular space] => ADP [cytosol] + H+ [cytosol] + 2 Phosphate [cytosol]. Phosphate transport via ABC system (EC 3.6.3.27), encoded by WP_041318753.1.
- Phenol phthiocerol dimycocerosate (Mtb) [cytosol] => Phenol phthiocerol dimycocerosate (Mtb) [extracellular space]. Ppdima translocase, encoded by WP_085975716.1.
- ATP [cytosol] + H2O [cytosol] + D-Ribose [extracellular space] => ADP [cytosol] + H+ [cytosol] + Phosphate [cytosol] + D-Ribose [cytosol]. D-ribose transport via ABC system (EC 3.6.3.17), encoded by WP_013828148.1 and WP_013828149.1 and WP_013828150.1.
- H+ [extracellular space] + Shikimate [extracellular space] <=> H+ [cytosol] + Shikimate [cytosol]. SKMt2, encoded by WP_013829442.1.
- Sulfur [extracellular space] <=> Sulfur [cytosol]. Sulfur diffusion, spontaneous (no gene).
- ATP [cytosol] + H2O [cytosol] + Sulfate [extracellular space] => ADP [cytosol] + H+ [cytosol] + Phosphate [cytosol] + Sulfate [cytosol]. Sulfate transport via ABC system (EC 3.6.3.25), encoded by WP_013828448.1 and WP_013828450.1 and WP_013828451.1 and WP_049793009.1.
- Succinate [cytosol] + L-tartrate [extracellular space] <=> L-tartrate [cytosol] + Succinate [extracellular space]. Tartrate/succinate antiporter, encoded by WP_049792849.1.
- H+ [extracellular space] + L-Threonine [extracellular space] <=> H+ [cytosol] + L-Threonine [cytosol]. L threonine reversible transport via proton symport, encoded by WP_013829100.1.
- ATP [cytosol] + H2O [cytosol] + Trehalose [extracellular space] => ADP [cytosol] + H+ [cytosol] + Phosphate [cytosol] + Trehalose [cytosol]. Trehalose  transport via ABC system, encoded by WP_013828148.1 and WP_013828149.1 and WP_013828150.1.
- ATP [cytosol] + H2O [cytosol] + Thiosulfate [extracellular space] => ADP [cytosol] + H+ [cytosol] + Phosphate [cytosol] + Thiosulfate [cytosol]. Thiosulfate transport via ABC system (EC 3.6.3.25), encoded by WP_013828448.1 and WP_013828450.1 and WP_013828451.1 and WP_049793009.1.
- H+ [extracellular space] + Urate [extracellular space] <=> H+ [cytosol] + Urate [cytosol]. Urate permease, no gene assigned.
- ATP [cytosol] + H2O [cytosol] + D-Xylose [extracellular space] => ADP [cytosol] + H+ [cytosol] + Phosphate [cytosol] + D-Xylose [cytosol]. D-xylose transport via ABC system, encoded by WP_013828148.1 and WP_013828149.1 and WP_013828150.1.
- Zinc [cytosol] + H+ [extracellular space] + Potassium [extracellular space] => H+ [cytosol] + Potassium [cytosol] + Zinc [extracellular space]. Zinc transport out via antiport, encoded by WP_013827302.1.
- ATP [cytosol] + H2O [cytosol] + Cu2+ [extracellular space] => ADP [cytosol] + Cu2+ [cytosol] + H+ [cytosol] + Phosphate [cytosol]. Copper transport via ABC system (EC 3.6.3.4), encoded by WP_013827454.1.
- ATP [cytosol] + Cu2+ [cytosol] + H2O [cytosol] => ADP [cytosol] + H+ [cytosol] + Phosphate [cytosol] + Cu2+ [extracellular space]. Copper export via ATPase (EC 3.6.3.4), encoded by WP_013827454.1 or WP_081465670.1.

Genes: WP_013827278.1, WP_081465670.1, WP_013827302.1, WP_013828152.1, WP_013827454.1, WP_013828403.1, WP_013828471.1, WP_013828472.1, WP_013830083.1, WP_013828148.1, WP_013828149.1, WP_013828150.1, WP_049792849.1, WP_013828525.1, WP_013828526.1, WP_041317642.1, WP_041316703.1, WP_041317414.1, WP_041317201.1, WP_013829708.1, WP_085975716.1, WP_041318753.1, WP_013829442.1, WP_013828448.1, WP_013828450.1, WP_013828451.1, WP_049793009.1, WP_013829100.1